Entner-Doudoroff pathway I in Scytosiphon promiscuus
Subsystem of 16bestgem Scytosiphon promiscuus MALE, a genome-scale metabolic model of Scytosiphon promiscuus. It holds 7 reactions and 44 genes.

1. 2-Phospho-D-glycerate hydro-lyase
   2-phospho-D-glycerate ⇌ phosphoenolpyruvate + H2O  (cytosol)
   Genes: (S_promiscuus_M_contig14_2866_1) or (S_promiscuus_M_contig4_12123_1) or (S_promiscuus_M_contig13_2275_1) or (S_promiscuus_M_contig30_9597_1)

2. ATP:pyruvate O2-phosphotransferase
   H+ + phosphoenolpyruvate + ADP → pyruvate + ATP  (cytosol)
   Genes: (S_promiscuus_M_contig14_2867_1) or (S_promiscuus_M_contig42_13280_1) or (S_promiscuus_M_contig3_9101_1) or (S_promiscuus_M_contig5_14930_1) or (S_promiscuus_M_contig1_561_1)

3. D-Glyceraldehyde-3-phosphate:NAD+ oxidoreductase(phosphorylating)
   D-glyceraldehyde 3-phosphate + phosphate + NAD+ ⇌ H+ + 3-phospho-D-glyceroyl phosphate + NADH  (cytosol)
   Genes: (S_promiscuus_M_contig22_6542_1) or (S_promiscuus_M_contig22_6363_1) or (S_promiscuus_M_contig5_14657_1) or (S_promiscuus_M_contig18_4263_1) or (S_promiscuus_M_contig62_16767_1) or (S_promiscuus_M_contig32_10142_1) or (S_promiscuus_M_contig65_16864_1) or (S_promiscuus_M_contig22_6542_1 and S_promiscuus_M_contig62_16767_1)

4. ATP:3-phospho-D-glycerate 1-phosphotransferase
   3-phospho-D-glycerate + ATP ⇌ 3-phospho-D-glyceroyl phosphate + ADP  (cytosol)
   Genes: (S_promiscuus_M_contig2_5305_1) or (S_promiscuus_M_contig4_12654_1) or (S_promiscuus_M_contig19_4571_1) or (S_promiscuus_M_contig36_11152_1) or (S_promiscuus_M_contig19_4481_1) or (S_promiscuus_M_contig34_10779_1) or (S_promiscuus_M_contig22_6421_1) or (S_promiscuus_M_contig23_6772_1) or (S_promiscuus_M_contig19_4571_1 and S_promiscuus_M_contig36_11152_1) or (S_promiscuus_M_contig5_14564_1 and S_promiscuus_M_contig22_6421_1 and S_promiscuus_M_contig5_14565_1)

5. D-Glucose-6-phosphate:NADP+ 1-oxoreductase
   D-glucopyranose 6-phosphate + NADP+ → H+ + 6-phospho D-glucono-1,5-lactone + NADPH  (cytosol)
   Genes: (S_promiscuus_M_contig13_2171_1) or (S_promiscuus_M_contig5_14449_1) or (S_promiscuus_M_contig42_13219_1) or (S_promiscuus_M_contig5_14440_1) or (S_promiscuus_M_contig8_17986_1) or (S_promiscuus_M_contig5_14440_1 and S_promiscuus_M_contig5_14449_1)

6. 6-Phospho-D-glucono-1,5-lactone lactonohydrolase
   6-phospho D-glucono-1,5-lactone + H2O → H+ + D-gluconate 6-phosphate  (cytosol)
   Genes: (S_promiscuus_M_contig1_223_1) or (S_promiscuus_M_contig8_17986_1) or (S_promiscuus_M_contig8_18204_1) or (S_promiscuus_M_contig42_13219_1)

7. 2-Phospho-D-glycerate 2,3-phosphomutase
   2-phospho-D-glycerate ⇌ 3-phospho-D-glycerate  (cytosol)
   Genes: (S_promiscuus_M_contig31_9927_1) or (S_promiscuus_M_contig56_15698_1) or (S_promiscuus_M_contig1_509_1) or (S_promiscuus_M_contig9_19031_1) or (S_promiscuus_M_contig35_10857_1) or (S_promiscuus_M_contig3_8798_1) or (S_promiscuus_M_contig3_9419_1 and S_promiscuus_M_contig3_9418_1) or (S_promiscuus_M_contig9_19121_1) or (S_promiscuus_M_contig59_15895_1) or (S_promiscuus_M_contig26_7517_1)